Organism: Arabidopsis thaliana
Source: MapMan bin assignment (PLAZA 5.0)

Genes assigned to this bin (1):
- RAP74 (transcription initiation factor IIF subunit alpha RAP74)

MapMan bin: RNA biosynthesis > RNA polymerase II-dependent transcription > transcription initiation > TFIIf basal transcription factor heterodimer > subunit alpha
Identifier: 15.3.3.4.1
Parent bin: RNA biosynthesis > RNA polymerase II-dependent transcription > transcription initiation > TFIIf basal transcription factor heterodimer
